Organism: Roseivirga pacifica. Proteins placed by automatic annotation (unreviewed entries).

Member: UDP-glucose--hexose-1-phosphate uridylyltransferase (EC 2.7.7.12). Genes: SAMN05216290_1026 (A0A1I0NA89)
  alpha-D-galactose 1-phosphate + UDP-alpha-D-glucose = alpha-D-glucose 1-phosphate + UDP-alpha-D-galactose [RHEA:13989]
Member: UDP-glucose 4-epimerase (EC 5.1.3.2). Genes: SAMN05216290_0987 (A0A1I0N8B9)
  UDP-alpha-D-glucose = UDP-alpha-D-galactose [RHEA:22168]

Pathway: galactose metabolism (carbohydrate metabolism) in Roseivirga pacifica.
